Pathway: Cationic antimicrobial peptide (CAMP) resistance - Xanthomonas campestris pv. campestris ATCC 33913
KEGG pathway xcc01503
Organism: Xanthomonas campestris pv. campestris ATCC 33913 (Prokaryotes > Bacteria > other Gammaproteobacteria > Xanthomonas)
The steps and any description are KEGG's general ones. This genome's genes are matched to them by orthology.
Class: Human Diseases > Drug resistance: antimicrobial

Cationic antimicrobial peptides (CAMPs) play an important role in host defense against microbial infection and are key components of the innate immune response. These are found among all classes of life ranging from prokaryotes to humans. In addition to the natural peptides, thousands of synthetic variants have been produced. CAMPs weaken the integrity of the bacterial inner and outer membranes and subsequently kill bacterial cells. On the other hand, bacteria have developed a number of mechanisms against CAMPs. These resistance mechanisms include decreased affinity to CAMPs by substitution of anionic cell surface constituents with cationic molecules; biosynthesis and crosslinking of cell envelope components; external trapping mechanisms that bind or neutralize the CAMPs by direct secretion of proteins, or the release of CAMPs binding molecules from the host cell surface; membrane efflux pumps; and production of peptidases.

## Interactions and regulation (reference wiring, genes placed by orthology)
* C18G peptide activates phoQ.
* phoQ activates phoP.
* czcB group (czcB, acrA, mexA, XCC3170 [acrA]) binds acrD group (acrD, acrB, mexB, acrF).
* The complex of czcB group + acrD group binds tolC.
* lpxA activates KDO2-lipid A.

## Genes
* phoQ (XCC3942): two-component system sensor protein [K07637; EC 2.7.13.3]
* phoP (XCC3943): two-component system regulatory protein [K07660]
* yjdB (XCC1117): inner membrane protein [K03760; EC 2.7.8.43]
* amiC (XCC1763): N-acetylmuramoyl-L-alanine amidase [K01448; EC 3.5.1.28]
* amiC (XCC2299): N-acetylmuramoyl-L-alanine amidase [K01448; EC 3.5.1.28]
* mucD (XCC1269): periplasmic protease [K04771; EC 3.4.21.107]
* dsbA (XCC3399): disulfide oxidoreductase [K03673; EC 1.8.4.15]
* dsbA (XCC3400): thiol:disulfide interchange protein [K03673; EC 1.8.4.15]
* czcB (XCC2143): cation efflux system protein [K03585]
* acrA (XCC2367): multidrug resistance protein [K03585]
* mexA (XCC2683): multidrug resistance protein [K03585]
* XCC3170: RND efflux membrane fusion protein [K03585]
* acrD (XCC2142): transport protein [K18138]
* acrB (XCC2368): multidrug-efflux transporter acrB [K18138]
* mexB (XCC2682): multidrug-efflux transporter [K18138]
* acrF (XCC3169): acriflavin resistance protein [K18138]
* tolC (XCC3336): TolC protein [K12340]
* lpxA (XCC1361): UDP-N-acetylglucosamine acyltransferase [K00677; EC 2.3.1.129]
* XCC1323: conserved hypothetical protein [K14205; EC 2.3.2.3]
